caffeoylglucarate biosynthesis

Organism: Manihot esculenta
Source: CassavaCyc enzyme list, placed on PMN pathways by enzyme name (computationally predicted pathway/genome database)

Identifier: PWY-6673
Pathway class: Phenylpropanoid Derivative Biosynthesis
Linked pathways: trans-caffeate -> phenylpropanoid biosynthesis, initial reactions
Evidence in the reference record: computational

Summary (from the reference record of this pathway):
In Solanum lycopersicum cotyledons, the major intermediates of phenylpropanoid metabolism are chlorogenic acid and 2-O-caffeoylglucarate. In quantitative analysis these two compounds appear to be in a precursor-product relation. Protein extracts of tomato cotyledons were able to catalyze the formation of caffeoylglucaric acid when chlorogenic acid was supplied as the acyl donor [PMID 16665274]. Glucaric acid is the oxidation product of glucose and 2-O-caffeoylglucarate is the acylated product. The biosynthesis of the hydrocinnamic acid esters has for long been thought be similar to the caffeic acid ester, the chlorogenic acid. Alternate routes of enzymic synthesis are being pursued such as the possibility of chlorogenic acid acting as an acyl donor molecule for caffeoyltransferases [PMID 16667263]. Leaves of Solanum lycopersicum plants accumulate caffeate esters with quinate, glucarate and galactarate. These esters are formed by the action of three enzymes; caffeate CoA ligase, caffeoyl-CoA quinate caffeoyltransferase and chlorogenate-glucarate caffeoyltransferase as shown in the above pathway [PMID 20880851].

Reaction steps:
1. trans-caffeate + coenzyme A + ATP => (E)-caffeoyl-CoA + AMP + diphosphate (EC 6.2.1.12; RXN-1126)
   no enzyme is linked to this step in the database
2. (E)-caffeoyl-CoA + L-quinate <=> chlorogenate + coenzyme A (EC 2.3.1; RXN-2622)
   no enzyme is linked to this step in the database
3. D-glucarate + chlorogenate => 2-O-caffeoylglucarate + L-quinate (EC 2.3.1.98; 2.3.1.98-RXN)
   enzyme: chlorogenic acid:glucaric acid O-caffeoyltransferase, encoded by Manes.08G116800, Manes.11G105200, Manes.06G033901, Manes.06G034003, Manes.06G034105, Manes.06G034309, Manes.06G034411, Manes.06G034513, Manes.06G034615, Manes.06G034717, Manes.06G034819, Manes.06G034921, Manes.06G035023, Manes.06G035227, Manes.06G035329, Manes.06G035431, Manes.06G035533, Manes.06G035650, Manes.04G063965, Manes.04G063966, Manes.04G063967, Manes.04G063969, Manes.04G063970, Manes.04G063971, Manes.04G063972, Manes.04G063980, Manes.14G157201, Manes.14G157292, Manes.14G137800, Manes.14G143700, Manes.14G143800, Manes.14G144051, Manes.14G144200

Genes (33): Manes.08G116800, Manes.11G105200, Manes.06G033901, Manes.06G034003, Manes.06G034105, Manes.06G034309, Manes.06G034411, Manes.06G034513, Manes.06G034615, Manes.06G034717, Manes.06G034819, Manes.06G034921, Manes.06G035023, Manes.06G035227, Manes.06G035329, Manes.06G035431, Manes.06G035533, Manes.06G035650, Manes.04G063965, Manes.04G063966, Manes.04G063967, Manes.04G063969, Manes.04G063970, Manes.04G063971, Manes.04G063972, Manes.04G063980, Manes.14G157201, Manes.14G157292, Manes.14G137800, Manes.14G143700, Manes.14G143800, Manes.14G144051, Manes.14G144200
